Organism: Oryzomicrobium terrae TPP412, genome GCF_008274805.1 (Betaproteobacteria); 18 of 27 orthologous groups of one pathway present.

- FimT, Type IV pilus assembly protein FimT or FimU (COG4970): OTERR_RS02555 (WP_187775287.1, 164 aa), OTERR_RS03655 (WP_054621589.1, 173 aa), OTERR_RS04105 (WP_054621112.1, 158 aa)
- GspD, Type II/type III secretion systems/type IV pilus secretin GspD/PulD/PilQ/YscC/InvG/EscC/HrcC,GspD/ SctC family (COG1450): OTERR_RS02600 (WP_149424770.1, 598 aa), OTERR_RS07450 (WP_149425326.1, 291 aa), OTERR_RS12650 (WP_187775239.1, 471 aa)
- GspE, Type II secretion system/type IV pilus assembly ATPase GspE/PulE/PilB (COG2804): OTERR_RS02530 (WP_246154280.1, 579 aa), OTERR_RS02730 (WP_149424784.1, 574 aa), OTERR_RS10005 (WP_149425659.1, 618 aa), OTERR_RS12675 (WP_149425983.1, 543 aa)
- GspF, Type II secretion system/type IV pilus membrane platform protein GspF/PulF/PilC (COG1459): OTERR_RS02535 (WP_149424757.1, 406 aa), OTERR_RS02725 (WP_149424783.1, 408 aa), OTERR_RS12670 (WP_054622226.1, 408 aa)
- GspL, Type II secretion system/type IV pilus alignment protein GspL/PulL/PilM (COG4972): OTERR_RS01605 (WP_187775280.1, 359 aa), OTERR_RS02580 (WP_149424766.1, 284 aa)
- GspM, Type II secretion system/type IV pilus alignment protein GspM/PulM/PilN (COG3166): OTERR_RS01610 (WP_054619611.1, 197 aa)
- GspO, Type II secretion system/type IV prepilin peptidase GspO/PulO/PilD (COG1989): OTERR_RS02720 (WP_149424782.1, 287 aa)
- GspO, Type II secretion system/type IV prepilin peptidase GspO/PulO/PilD (COG2165): OTERR_RS02560 (WP_149424762.1, 195 aa), OTERR_RS02565 (WP_149424763.1, 302 aa), OTERR_RS12665 (WP_149425982.1, 266 aa), OTERR_RS12685 (WP_054622223.1, 262 aa), OTERR_RS16525 (WP_149424760.1, 156 aa)
- ComE, Type II secretion system/DNA uptake membrane channel ComE/HofQ (COG4796): OTERR_RS01625 (WP_149424650.1, 701 aa)
- PilO, Type II secretion system/type IV pilus alignment protein PilO (COG3167): OTERR_RS01615 (WP_054619610.1, 219 aa)
- FimV, Type IV pilus assembly protein FimV (COG3170): OTERR_RS16545 (WP_281290350.1, 1014 aa)
- PilE, Type IV pilus minor pilin/pseudopilin PilE (COG4968): OTERR_RS03650 (WP_054621590.1, 145 aa), OTERR_RS12260 (WP_149426541.1, 148 aa), OTERR_RS16530 (WP_054621113.1, 142 aa)
- PilF, Type IV pilus assembly pilotin PilF, contains TPR repeats (COG3063): OTERR_RS00425 (WP_054619805.1, 431 aa), OTERR_RS02045 (WP_082397175.1, 620 aa), OTERR_RS02965 (WP_149424810.1, 543 aa), OTERR_RS09620 (WP_246154104.1, 257 aa), OTERR_RS13505 (WP_223115952.1, 127 aa)
- PilJ, PilJ domain of type IV pilus chemoreceptor PilJ (COG6004): OTERR_RS04945 (WP_187775310.1, 694 aa), OTERR_RS15250 (WP_149426288.1, 735 aa)
- PilT, Type IV pilus retraction ATPase PilT/PilU (COG2805): OTERR_RS14900 (WP_054621503.1, 347 aa)
- PilV, Type IV pilus minor pilin/pseudopilin PilV (COG4967): OTERR_RS03660 (WP_054621588.1, 149 aa), OTERR_RS04100 (WP_246154326.1, 211 aa)
- PilW, Type IV pilus minor pilin/pseudopilin PilW (COG4966): OTERR_RS03665 (WP_187775294.1, 398 aa), OTERR_RS04095 (WP_149424951.1, 351 aa)
- PilY1, Type IV pilus tip-associated adhesin PilY1 (COG3419): OTERR_RS03675 (WP_149424894.1, 1066 aa), OTERR_RS04085 (WP_149424950.1, 1128 aa)
Not found in this genome: EpsS (COG6003), GspC (COG3031), GspN (COG6001), GspS (COG6002), PulJ (COG4795), PilA (COG4969), PilX (COG4726), PilX2 (COG6006), PilY2 (COG6005)

Pathway or system: Type II secretion/Type IV pili.
